Pathway: Progesterone-mediated oocyte maturation - Calonectris borealis (Cory's shearwater)
KEGG pathway cbor04914
Organism: Calonectris borealis (Cory's shearwater) (Eukaryotes > Animals > Birds > other Neoaves)
The steps and any description are KEGG's general ones. This genome's genes are matched to them by orthology.
Only part of this genome's gene assignments is listed here.
Class: Organismal Systems > Endocrine system

## Interactions and regulation (reference wiring, genes placed by orthology)
  SPDYC/SPDYA activates CDK1 and CDK2.
  Progesterone activates PGR.
  PGR activates PIK3CA group (PIK3CA, PIK3CB, PIK3CD, PIK3R1, PIK3R3, PIK3R2, 142074900 [PIK3R1_2_3]) and MAPK10 group (MAPK10, MAPK8, MAPK9, MAPK12, MAPK11, MAPK13, MAPK14).
  GNAI1/GNAI2/GNAI3 inhibits ADCY1 group (ADCY1, ADCY2, ADCY3, ADCY5, ADCY6, ADCY7, ADCY8, ADCY9).
  ADCY1 group is linked to PRKACB/142073842 [PKA] via 3',5'-Cyclic AMP.
  AURKA activates CPEB2 group (CPEB2, CPEB3, CPEB1, CPEB4) by phosphorylation.
  MOS activates MAP2K1 by phosphorylation.
  MAP2K1 activates MAPK1 by phosphorylation.
  MAPK1 activates RPS6KA2 group (RPS6KA2, RPS6KA6, RPS6KA1, RPS6KA3) by phosphorylation.
  RPS6KA2 group activates BUB1 by phosphorylation.
  BUB1 acts indirectly on MAD1L1/MAD2L1/MAD2L2.
  MAD1L1/MAD2L1/MAD2L2 inhibits FZR1.
  FZR1 acts indirectly on ANAPC1 group (ANAPC1, ANAPC2, CDC27, ANAPC5, CDC16, ANAPC7, CDC23, ANAPC10, ANAPC11, CDC26, ANAPC13, ANAPC15, ANAPC16).
  PLK1 activates CDC25B/CDC25A by phosphorylation.
  CDC25B/CDC25A activates CDK1 by dephosphorylation.
  INS activates IGF1R.
  IGF1R acts indirectly on PIK3CA group and KRAS.
  PIK3CA group is linked to AKT2/AKT3/AKT1 via Phosphatidylinositol-3,4,5-trisphosphate/1-Phosphatidyl-1D-myo-inositol 3,4-bisphosphate.
  AKT2/AKT3/AKT1 activates PDE3B by phosphorylation.
  KRAS activates BRAF/RAF1.
  IGF1 activates IGF1R.
  CCNB1 binds CDK1.

## Genes
  PIK3CA (142085427): (RefSeq) phosphatidylinositol 4,5-bisphosphate 3-kinase catalytic subunit alpha isoform isoform X1 [K00922; EC 2.7.1.153]
  PIK3CB (142085627): (RefSeq) phosphatidylinositol 4,5-bisphosphate 3-kinase catalytic subunit beta isoform [K00922; EC 2.7.1.153]
  PIK3CD (142092416): (RefSeq) phosphatidylinositol 4,5-bisphosphate 3-kinase catalytic subunit delta isoform isoform X1 [K00922; EC 2.7.1.153]
  CDK1 (142084574): (RefSeq) cyclin-dependent kinase 1 [K02087; EC 2.7.11.22, 2.7.11.23]
  BUB1 (142081190): (RefSeq) mitotic checkpoint serine/threonine-protein kinase BUB1 [K02178; EC 2.7.11.1]
  CDK2 (142073591): (RefSeq) cyclin-dependent kinase 2 isoform X1 [K02206; EC 2.7.11.22]
  MAD2L1 (142082254): mitotic spindle assembly checkpoint protein MAD2 [K02537]
  CPEB2 (142081739): cytoplasmic polyadenylation element-binding protein [K02602]
  CPEB3 (142084279): cytoplasmic polyadenylation element-binding protein [K02602]
  CPEB1 (142086480): cytoplasmic polyadenylation element-binding protein [K02602]
  CPEB4 (142088738): cytoplasmic polyadenylation element-binding protein [K02602]
  142074900: phosphoinositide-3-kinase regulatory subunit alpha/beta/delta [K02649]
  PIK3R1 (142075568): phosphoinositide-3-kinase regulatory subunit alpha/beta/delta [K02649]
  PIK3R3 (142084829): phosphoinositide-3-kinase regulatory subunit alpha/beta/delta [K02649]
  PIK3R2 (142093845): phosphoinositide-3-kinase regulatory subunit alpha/beta/delta [K02649]
  ANAPC1 (142081191): anaphase-promoting complex subunit 1 [K03348]
  ANAPC2 (142091359): anaphase-promoting complex subunit 2 [K03349]
  CDC27 (142091861): anaphase-promoting complex subunit 3 [K03350]
  ANAPC5 (142090204): anaphase-promoting complex subunit 5 [K03352]
  CDC16 (142075311): anaphase-promoting complex subunit 6 [K03353]
  ANAPC7 (142090210): anaphase-promoting complex subunit 7 [K03354]
  CDC23 (142088764): anaphase-promoting complex subunit 8 [K03355]
  ANAPC10 (142082174): anaphase-promoting complex subunit 10 [K03357]
  ANAPC11 (142090840): anaphase-promoting complex subunit 11 [K03358]
  CDC26 (142091375): anaphase-promoting complex subunit 12 [K03359]
  FZR1 (142093708): cell division cycle 20-like protein 1, cofactor of APC complex [K03364]
  142073842: cAMP-dependent protein kinase catalytic subunit alpha-like isoform X1 [K04345; EC 2.7.11.11]
  PRKACB (142084904): (RefSeq) cAMP-dependent protein kinase catalytic subunit beta isoform X1 [K04345; EC 2.7.11.11]
  BRAF (142085765): (RefSeq) serine/threonine-protein kinase B-raf isoform X1 [K04365; EC 2.7.11.1]
  RAF1 (142086373): (RefSeq) RAF proto-oncogene serine/threonine-protein kinase isoform X1 [K04366; EC 2.7.11.1]
  MOS (142078760): (RefSeq) proto-oncogene serine/threonine-protein kinase mos [K04367; EC 2.7.11.1]
  MAP2K1 (142086579): (RefSeq) dual specificity mitogen-activated protein kinase kinase 1 isoform X1 [K04368; EC 2.7.12.2]
  MAPK1 (142090310): mitogen-activated protein kinase 1 [K04371; EC 2.7.11.24]
  RPS6KA2 (142080597): (RefSeq) ribosomal protein S6 kinase alpha-2 [K04373; EC 2.7.11.1]
  RPS6KA6 (142087593): (RefSeq) ribosomal protein S6 kinase alpha-6 isoform X1 [K04373; EC 2.7.11.1]
  RPS6KA1 (142092883): (RefSeq) ribosomal protein S6 kinase alpha-1 isoform X1 [K04373; EC 2.7.11.1]
  RPS6KA3 (142093678): (RefSeq) ribosomal protein S6 kinase alpha-3 isoform X1 [K04373; EC 2.7.11.1]
  MAPK10 (142082128): (RefSeq) mitogen-activated protein kinase 10 isoform X1 [K04440; EC 2.7.11.24]
  MAPK8 (142084235): (RefSeq) mitogen-activated protein kinase 8 isoform X1 [K04440; EC 2.7.11.24]
  MAPK9 (142088872): (RefSeq) mitogen-activated protein kinase 9 isoform X1 [K04440; EC 2.7.11.24]
  MAPK12 (142080718): (RefSeq) mitogen-activated protein kinase 12 [K04441; EC 2.7.11.24]
  MAPK11 (142080720): (RefSeq) mitogen-activated protein kinase 11 [K04441; EC 2.7.11.24]
  MAPK13 (142093232): (RefSeq) mitogen-activated protein kinase 13 isoform X1 [K04441; EC 2.7.11.24]
  MAPK14 (142093233): (RefSeq) mitogen-activated protein kinase 14 isoform X1 [K04441; EC 2.7.11.24]
  AKT2 (142074065): (RefSeq) RAC-beta serine/threonine-protein kinase [K04456; EC 2.7.11.1]
  AKT3 (142080700): (RefSeq) RAC-gamma serine/threonine-protein kinase [K04456; EC 2.7.11.1]
  AKT1 (142082681): (RefSeq) RAC-alpha serine/threonine-protein kinase [K04456; EC 2.7.11.1]
  INS (142087960): insulin [K04526]
  GNAI1 (142079760): guanine nucleotide-binding protein G(i) subunit alpha [K04630]
  GNAI2 (142086257): guanine nucleotide-binding protein G(i) subunit alpha [K04630]
  GNAI3 (142093140): guanine nucleotide-binding protein G(i) subunit alpha [K04630]
  IGF1R (142086624): insulin-like growth factor 1 receptor isoform X1 [K05087; EC 2.7.10.1]
  IGF1 (142087541): insulin-like growth factor 1 [K05459]
  CDC25B (142081590): (RefSeq) M-phase inducer phosphatase 2 isoform X1 [K05866; EC 3.1.3.48]
  CCNB1 (142075740): G2/mitotic-specific cyclin-B1 [K05868]
  CCNA1 (142077821): cyclin-A [K06627]
  CCNA2 (142082247): cyclin-A [K06627]
  PLK1 (142089303): (RefSeq) serine/threonine-protein kinase PLK1 [K06631; EC 2.7.11.21]
  CDC25A (142079716): (RefSeq) M-phase inducer phosphatase 1 isoform X1 [K06645; EC 3.1.3.48]
  MAD1L1 (142089176): mitotic spindle assembly checkpoint protein MAD1 [K06679]
  KRAS (142087162): GTPase KRas [K07827]
  ADCY1 (142079176): (RefSeq) adenylate cyclase type 1 [K08041; EC 4.6.1.1]
  ADCY2 (142078999): (RefSeq) adenylate cyclase type 2 [K08042; EC 4.6.1.1]
  ADCY3 (142080023): (RefSeq) adenylate cyclase type 3 [K08043; EC 4.6.1.1]
  ADCY5 (142083843): (RefSeq) adenylate cyclase type 5 [K08045; EC 4.6.1.1]
  ADCY6 (142073831): (RefSeq) adenylate cyclase type 6 isoform X1 [K08046; EC 4.6.1.1]
  ADCY7 (142087209): (RefSeq) adenylate cyclase type 7 [K08047; EC 4.6.1.1]
  ADCY8 (142078519): (RefSeq) LOW QUALITY PROTEIN: adenylate cyclase type 8 [K08048; EC 4.6.1.1]
  ADCY9 (142089411): (RefSeq) adenylate cyclase type 9 isoform X1 [K08049; EC 4.6.1.1]
  PGR (142077853): progesterone receptor [K08556]
  SPDYC (142074482): speedy [K08694]
  SPDYA (142080968): speedy [K08694]
  STK10 (142088750): (RefSeq) serine/threonine-protein kinase 10 isoform X1 [K08837; EC 2.7.11.1]
  AURKA (142089729): (RefSeq) aurora kinase A isoform X1 [K11481; EC 2.7.11.1]
  ANAPC13 (142085712): anaphase-promoting complex subunit 13 [K12456]
  PDE3B (142088118): (RefSeq) cGMP-inhibited 3',5'-cyclic phosphodiesterase 3B [K13296; EC 3.1.4.17]
  MAD2L2 (142092444): mitotic spindle assembly checkpoint protein MAD2B [K13728]
  CCNB2 (142086769): G2/mitotic-specific cyclin-B2 [K21770]
  CCNB3 (142087892): G2/mitotic-specific cyclin-B3 [K21771]
  ANAPC15 (142077996): anaphase-promoting complex subunit 15 [K25228]
  ANAPC16 (142084063): anaphase-promoting complex subunit 16 [K25229]
